A KEGG organism pathway
Organism: Gordonia sihwensis (Prokaryotes > Bacteria > Actinomycetota > Gordonia)
Projected from a reference pathway through KEGG orthologs, so not all of it need apply to this organism.

Reaction sequence 1
1) L-Aspartate => 4-Phospho-L-aspartate. ATP + L-Aspartate <=> ADP + 4-Phospho-L-aspartate (R00480, EC 2.7.2.4). Catalysed by aspartate kinase: P5P27_17905.
2) 4-Phospho-L-aspartate => L-Aspartate 4-semialdehyde. L-Aspartate 4-semialdehyde + Orthophosphate + NADP+ <=> 4-Phospho-L-aspartate + NADPH + H+ (R02291, EC 1.2.1.11). Catalysed by aspartate-semialdehyde dehydrogenase: P5P27_17900.
3) L-Aspartate 4-semialdehyde <=> L-Homoserine. L-Homoserine + NAD+ <=> L-Aspartate 4-semialdehyde + NADH + H+ (R01773, EC 1.1.1.3). Catalysed by homoserine dehydrogenase: P5P27_05805. Alternatively: L-Homoserine + NADP+ <=> L-Aspartate 4-semialdehyde + NADPH + H+ (R01775, EC 1.1.1.3). Catalysed by homoserine dehydrogenase: P5P27_05805.
4) L-Homoserine => O-Phospho-L-homoserine. ATP + L-Homoserine <=> ADP + O-Phospho-L-homoserine (R01771, EC 2.7.1.39). Catalysed by homoserine kinase: thrB (P5P27_05815).
5) O-Phospho-L-homoserine => L-Threonine. O-Phospho-L-homoserine + H2O <=> L-Threonine + Orthophosphate (R01466, EC 4.2.3.1). Catalysed by threonine synthase: thrC (P5P27_05810).

Reaction sequence 2
1) L-Aspartate => 4-Phospho-L-aspartate. Reaction R00480 (P5P27_17905), as in step 1 of reaction sequence 1.
2) 4-Phospho-L-aspartate => L-Aspartate 4-semialdehyde. Reaction R02291 (P5P27_17900), as in step 2 of reaction sequence 1.
3) L-Aspartate 4-semialdehyde => L-2,4-Diaminobutanoate. L-Glutamate + L-Aspartate 4-semialdehyde <=> 2-Oxoglutarate + L-2,4-Diaminobutanoate (R06977, EC 2.6.1.76). Catalysed by diaminobutyrate-2-oxoglutarate transaminase: ectB (P5P27_07400).
4) L-2,4-Diaminobutanoate => N(gamma)-Acetyldiaminobutyrate. L-2,4-Diaminobutanoate + Acetyl-CoA <=> N(gamma)-Acetyldiaminobutyrate + CoA (R06978, EC 2.3.1.178). Catalysed by L-2,4-diaminobutyric acid acetyltransferase: ectA (P5P27_07405).
5) N(gamma)-Acetyldiaminobutyrate => Ectoine. N(gamma)-Acetyldiaminobutyrate <=> H2O + Ectoine (R06979, EC 4.2.1.108). Catalysed by L-ectoine synthase: P5P27_07395.

Reaction sequence 3
1) 3-Phospho-D-glycerate <=> 3-Phosphonooxypyruvate. 3-Phospho-D-glycerate + NAD+ <=> 3-Phosphonooxypyruvate + NADH + H+ (R01513, EC 1.1.1.95). Catalysed by D-3-phosphoglycerate dehydrogenase / 2-oxoglutarate reductase: serA (P5P27_13385).
2) 3-Phosphonooxypyruvate <=> O-Phospho-L-serine. O-Phospho-L-serine + 2-Oxoglutarate <=> 3-Phosphonooxypyruvate + L-Glutamate (R04173, EC 2.6.1.52). Catalysed by phosphoserine aminotransferase: serC (P5P27_02790).
3) O-Phospho-L-serine => L-Serine. O-Phospho-L-serine + H2O <=> L-Serine + Orthophosphate (R00582, EC 3.1.3.3). Catalysed by phosphoserine phosphatase: serB (P5P27_13655).

Reaction sequence 4
1) Glycine + Lipoylprotein <=> [Protein]-S8-aminomethyldihydrolipoyllysine + CO2 (R03425, EC 1.4.4.2). Catalysed by glycine cleavage system P protein (glycine dehydrogenase): gcvP (P5P27_10230).
2) [Protein]-S8-aminomethyldihydrolipoyllysine + Tetrahydrofolate <=> Dihydrolipoylprotein + 5,10-Methylenetetrahydrofolate + Ammonia (R04125, EC 2.1.2.10). Catalysed by glycine cleavage system T protein (aminomethyltransferase): gcvT (P5P27_11550).
3) Dihydrolipoylprotein => Lipoylprotein. Dihydrolipoylprotein + NAD+ <=> Lipoylprotein + NADH + H+ (R03815, EC 1.8.1.4). Catalysed by dihydrolipoyl dehydrogenase: lpdA (P5P27_01060).
4) From the substrate of step 2: Glycine + Tetrahydrofolate => Ammonia + 5,10-Methylenetetrahydrofolate. Glycine + Tetrahydrofolate + NAD+ <=> 5,10-Methylenetetrahydrofolate + Ammonia + CO2 + NADH + H+ (R01221, EC 1.4.1.27). Catalysed by glycine cleavage system P protein (glycine dehydrogenase): gcvP; dihydrolipoyl dehydrogenase: lpdA; glycine cleavage system T protein (aminomethyltransferase): gcvT; glycine cleavage system H protein: gcvH (P5P27_10255).

Further reactions
  Glycine <=> L-Serine. 5,10-Methylenetetrahydrofolate + Glycine + H2O <=> Tetrahydrofolate + L-Serine (R00945, EC 2.1.2.1). Catalysed by glycine hydroxymethyltransferase: glyA (P5P27_04250), P5P27_05850.
  L-Serine => Pyruvate. L-Serine <=> Pyruvate + Ammonia (R00220, EC 4.3.1.19). Catalysed by threonine dehydratase: ilvA (P5P27_11165).
  L-Serine + L-Homocysteine => L-Cystathionine. L-Serine + L-Homocysteine <=> L-Cystathionine + H2O (R01290, EC 4.2.1.22). Catalysed by cystathionine beta-synthase: P5P27_04150.
  Ectoine => 5-Hydroxyectoine. Ectoine + 2-Oxoglutarate + Oxygen <=> 5-Hydroxyectoine + Succinate + CO2 (R08050, EC 1.14.11.55). Catalysed by ectoine hydroxylase: thpD (P5P27_20140).
  L-Threonine => 2-Oxobutanoate. L-Threonine <=> 2-Oxobutanoate + Ammonia (R00996, EC 4.3.1.19). Catalysed by threonine dehydratase: ilvA.
  L-Serine => L-Cysteine. L-Serine + Hydrogen sulfide <=> L-Cysteine + H2O (R00891, EC 4.2.1.22). Catalysed by cystathionine beta-synthase: P5P27_04150.
  L-Serine => Phosphatidylserine. CDP-diacylglycerol + L-Serine <=> CMP + Phosphatidylserine (R01800, EC 2.7.8.8). Catalysed by CDP-diacylglycerol---serine O-phosphatidyltransferase: P5P27_00895.
  L-Serine => L-Tryptophan. L-Serine + Indoleglycerol phosphate <=> L-Tryptophan + D-Glyceraldehyde 3-phosphate + H2O (R02722, EC 4.2.1.20). Catalysed by tryptophan synthase alpha chain: trpA (P5P27_10970); tryptophan synthase beta chain: trpB (P5P27_10975); tryptophan synthase beta chain: P5P27_18930.
  D-Glycerate => 2-Phospho-D-glycerate. D-Glycerate + ATP <=> 2-Phospho-D-glycerate + ADP (R08572, EC 2.7.1.165). Catalysed by glycerate 2-kinase: P5P27_11525.
  2-Phospho-D-glycerate <=> 3-Phospho-D-glycerate (R01518, EC 5.4.2.11). Catalysed by 2,3-bisphosphoglycerate-dependent phosphoglycerate mutase: P5P27_01505.

This pathway is Glycine, serine and threonine metabolism - Gordonia sihwensis.
KEGG pathway gsi00260
Class: Metabolism > Amino acid metabolism

Modules complete in this genome
  Serine biosynthesis, glycerate-3P => serine (M00020)
  Ectoine biosynthesis, aspartate => ectoine (M00033)
  Threonine biosynthesis, aspartate => homoserine => threonine (M00018)
  Glycine cleavage system (M00621)
